Organism: Lotus japonicus
Source: MapMan bin assignment (PLAZA 5.0)

Genes assigned to this bin (6):
Lj3g0012950 Lj1g0011836 Lj3g0013273 Lj1g0016464 Lj2g0020786 Lj1g0021451

MapMan bin: Redox homeostasis > ascorbate-based redox regulation > ascorbate peroxidase (APX)
Identifier: 10.5.1
Parent bin: Redox homeostasis > ascorbate-based redox regulation
